Organism: Glycine max
Source: MapMan bin assignment (PLAZA 5.0)

SWI/SNF complexes (75):
- LOC100801265 (transcriptional corepressor LEUNIG)
- Glyma.16G016500
- LOC100815262 (chromatin structure-remodeling complex protein SYD)
- LOC100811115 (uncharacterized LOC100811115)
- LOC100786946 (transcriptional corepressor LEUNIG_HOMOLOG)
- LOC100784907 (SWI/SNF complex component SNF12 homolog)
- LOC100809084 (transcriptional corepressor LEUNIG)
- LOC100817271 (SWI/SNF complex component SNF12 homolog)
- LOC100797756 (transcriptional corepressor LEUNIG_HOMOLOG)
- LOC100793896 (uncharacterized LOC100793896)
- LOC100776562 (SWI/SNF complex component SNF12 homolog)
- LOC100792961 (uncharacterized LOC100792961)
- LOC100813266 (actin-related protein 7-like)
- Glyma.16G057200
- LOC100790286 (SWI/SNF complex subunit SWI3C)
- LOC100793492 (probable E3 ubiquitin-protein ligase bre1)
- LOC100779972 (transcriptional corepressor LEUNIG)
- LOC100812917 (GRF1-interacting factor 1-like)
- LOC100789681 (SWI/SNF complex component SNF12 homolog)
- LOC100801458 (uncharacterized LOC100801458)
- LOC100780440 (SWI/SNF complex subunit SWI3C)
- LOC100816007 (transcriptional corepressor LEUNIG)
- LOC100775993 (probable ATP-dependent DNA helicase CHR12)
- LOC100801134 (GRF1-interacting factor 1)
- LOC100814807 (armadillo repeat-containing protein LFR)
- LOC100790238 (SWI/SNF complex subunit SWI3A)
- LOC100816263 (transcriptional corepressor LEUNIG)
- LOC100799686 (transcriptional corepressor LEUNIG_HOMOLOG)
- LOC100806232 (uncharacterized LOC100806232)
- SNF5 (chromatin structure-remodeling complex protein BSH-like)
- LOC100814320 (mucin-17)
- LOC100783354 (transcriptional corepressor LEUNIG)
- LOC100805894 (ATP-dependent helicase BRM)
- LOC100813084 (probable E3 ubiquitin-protein ligase bre1)
- LOC100786881 (SWI/SNF complex subunit SWI3D)
- LOC100783679 (SWI/SNF complex subunit SWI3B)
- Glyma.08G334401
- LOC100793092 (ATP-dependent helicase BRM)
- LOC100780128 (uncharacterized LOC100780128)
- LOC100808914 (uncharacterized LOC100808914)
- LOC100811608 (ATP-dependent helicase BRM)
- LOC100796912 (probable ATP-dependent DNA helicase CHR12)
- LOC100785069 (SWI/SNF complex component SNF12 homolog)
- LOC100786280 (probable ATP-dependent DNA helicase CHR12)
- LOC100790172 (chromatin structure-remodeling complex protein SYD)
- LOC100805628 (transcriptional corepressor LEUNIG)
- LOC100807104 (ATP-dependent helicase BRM)
- LOC100787707 (GRF1-interacting factor 1)
- LOC102665936 (uncharacterized LOC102665936)
- LOC100800079 (uncharacterized LOC100800079)
- LOC100809843 (GRF1-interacting factor 1)
- LOC100779777 (SWI/SNF complex subunit SWI3B)
- LOC100806326 (transcriptional corepressor LEUNIG)
- LOC100799986 (uncharacterized LOC100799986)
- LOC732600 (SWI/SNF complex subunit SWI3C)
- LOC100800135 (SWI/SNF complex subunit SWI3A)
- LOC100818074 (uncharacterized LOC100818074)
- LOC100790539 (armadillo repeat-containing protein LFR)
- LOC100803056 (actin-related protein 7)
- LOC102669285 (uncharacterized LOC102669285)
- LOC100790947 (SWI/SNF complex component SNF12 homolog)
- LOC100799723 (SWI/SNF complex subunit SWI3D)
- LOC100814978 (actin-related protein 7)
- LOC100799455 (uncharacterized LOC100799455)
- LOC100792844 (uncharacterized LOC100792844)
- LOC100783010 (uncharacterized LOC100783010)
- LOC100792929 (SWI/SNF complex subunit SWI3C)
- LOC100810428 (uncharacterized LOC100810428)
- LOC100802455 (SWI/SNF complex component SNF12 homolog)
- LOC100527395 (uncharacterized LOC100527395)
- LOC100794153 (actin-related protein 7)
- Glyma.13G066200
- LOC100790180 (transcriptional corepressor LEUNIG_HOMOLOG)
- Glyma.17G042702
- LOC121172768 (chromatin structure-remodeling complex protein BSH)

ISWI complexes (33):
- LOC100787361 (FHA domain-containing protein FHA2)
- LOC100820577 (uncharacterized LOC100820577)
- LOC100781163 (DDT domain-containing protein DDR4)
- LOC100794210 (DDT domain-containing protein PTM)
- LOC100801902 (DDT domain-containing protein DDB_G0282237)
- LOC100782649 (ISWI chromatin-remodeling complex ATPase CHR11)
- LOC100814442 (ISWI chromatin-remodeling complex ATPase CHR11)
- Glyma.07G045100
- LOC100799592 (DDT domain-containing protein DDR4)
- LOC100818817 (homeobox-DDT domain protein RLT1)
- LOC100789956 (DDT domain-containing protein DDB_G0282237)
- LOC100808614 (DDT domain-containing protein PTM)
- LOC100780800 (uncharacterized LOC100780800)
- LOC100816258 (DDT domain-containing protein DDR4)
- LOC100791510 (ISWI chromatin-remodeling complex ATPase CHR11)
- LOC100809750 (ISWI chromatin-remodeling complex ATPase CHR11)
- LOC100808261 (DDT domain-containing protein PTM)
- LOC100816540 (AT-rich interactive domain-containing protein 4)
- LOC100791832 (DDT domain-containing protein PTM)
- LOC100800973 (DDT domain-containing protein PTM)
- LOC100784945 (homeobox-DDT domain protein RLT1)
- LOC100808357 (AT-rich interactive domain-containing protein 4)
- LOC100796430 (DDT domain-containing protein DDR4)
- LOC100777465 (homeobox-DDT domain protein RLT1)
- LOC100797480 (homeobox-DDT domain protein RLT2)
- LOC100796377 (DDT domain-containing protein PTM)
- LOC100775894 (AT-rich interactive domain-containing protein 4)
- LOC100799018 (WD-40 repeat-containing protein MSI3)
- LOC100784607 (DDT domain-containing protein DDB_G0282237)
- LOC100819026 (FHA domain-containing protein FHA2)
- LOC121173822 (DDT domain-containing protein DDR4)
- LOC100795519 (DDT domain-containing protein DDR4)
- LOC100791834 (WD-40 repeat-containing protein MSI2-like)

INO80 complex (12):
- LOC100808396 (actin-related protein 5)
- LOC100793005 (calponin homology domain-containing protein DDB_G0272472)
- LOC100804254 (actin-related protein 8)
- LOC100790295 (actin-related protein 5)
- LOC100791973 (actin-related protein 8)
- LOC100813421 (actin-related protein 5)
- LOC100775452 (chromatin-remodeling complex subunit ies6)
- LOC100814323 (calponin homology domain-containing protein DDB_G0272472)
- LOC100804305 (actin-related protein 5)
- LOC100796167 (chromatin-remodeling ATPase INO80)
- LOC100810344 (chromatin-remodeling ATPase INO80)
- LOC100780615 (chromatin-remodeling ATPase INO80)

SWR1 complex (21):
- Glyma.09G222100
- LOC100778866 (actin-related protein 4)
- LOC100785066 (actin-related protein 4)
- LOC100787131 (ruvB-like 2)
- LOC100790602 (transcription initiation factor TFIID subunit 14b)
- LOC100791814 (methyl-CpG-binding domain-containing protein 9)
- LOC100794898 (protein PHOTOPERIOD-INDEPENDENT EARLY FLOWERING 1)
- LOC100795390 (actin-related protein 4)
- LOC100795613 (protein PHOTOPERIOD-INDEPENDENT EARLY FLOWERING 1)
- LOC100799329 (ruvB-like 2)
- LOC100799891 (transcription initiation factor TFIID subunit 14b)
- LOC100804465 (SWR1 complex subunit 6)
- LOC100807878 (SWR1 complex subunit 6)
- LOC100808220 (SWR1-complex protein 4)
- LOC100809596 (ruvB-like protein 1)
- LOC100811669 (SWR1 complex subunit 2)
- LOC100818926 (SWR1-complex protein 4)
- LOC100819549 (actin-related protein 4)
- LOC100819921 (transcription initiation factor TFIID subunit 14b)
- LOC100820223 (methyl-CpG-binding domain-containing protein 9)
- LOC102659805 (ruvB-like protein 1)

ALC1 complex (1):
LOC100797182

ETL1 complex (2):
LOC100798038, LOC100806323

CHD activities (7):
- LOC100779829 (CHD3-type chromatin-remodeling factor PICKLE)
- LOC100790230 (CHD3-type chromatin-remodeling factor PICKLE)
- LOC100792398
- LOC100793933
- LOC100804203 (CHD3-type chromatin-remodeling factor PICKLE)
- LOC100808039
- LOC100815815

Other activities (28):
LOC100794911, LOC100820025, LOC100781188, Glyma.10G038300, LOC100781631, LOC100805307, LOC100795142, LOC100803102, LOC100786366, LOC100779718, LOC100794452, Glyma.14G186500, LOC100792901, LOC100818409, LOC100776659, LOC100791783, LOC100777977, LOC100527790, LOC100784852, LOC100779283, LOC100794558, LOC100798333, LOC100811598, LOC100778246, LOC100797654,
LOC100788690, LOC100781003, LOC100802436

MapMan bin: Chromatin organisation > nucleosome remodeling
Identifier: 12.4
Parent bin: Chromatin organisation
Child terms with annotated genes: Chromatin organisation > nucleosome remodeling > SWI/SNF chromatin remodeling complexes (75); Chromatin organisation > nucleosome remodeling > ISWI chromatin remodeling complexes (33); Chromatin organisation > nucleosome remodeling > INO80 chromatin remodeling complex (12); Chromatin organisation > nucleosome remodeling > SWR1 chromatin remodeling complex (21); Chromatin organisation > nucleosome remodeling > ALC1 chromatin remodeling complex (1); Chromatin organisation > nucleosome remodeling > ETL1 chromatin remodeling complex (2); Chromatin organisation > nucleosome remodeling > CHD chromatin remodeling activities (7); Chromatin organisation > nucleosome remodeling > other chromatin remodeling activities (28)
